Basal cell carcinoma - Otolemur garnettii (small-eared galago)
KEGG pathway oga05217
Organism: Otolemur garnettii (small-eared galago) (Eukaryotes > Animals > Mammals > Primates)
The steps and any description are KEGG's general ones. This genome's genes are matched to them by orthology.
Class: Human Diseases > Cancer: specific types

Interactions and regulation (reference wiring, genes placed by orthology):
* Key: -> activation, -| inhibition, => induced expression, =| repressed expression, --- binding, -+- dissociation, ..> indirect effect, -/- lost interaction, ... state change.
* SHH -| PTCH1
* TP53 -/- CDKN1A; GADD45B/GADD45A/GADD45G; BAX; BAK1; DDB2; POLK
* SMO -> SUFU
* SUFU -/- GLI1/GLI2/GLI3
* GLI1/GLI2/GLI3 => BMP2/BMP4; HHIP; GLI1; PTCH1/PTCH2; WNT2 group (WNT2, WNT2B, WNT3, WNT3A, WNT4, WNT5B, WNT5A, WNT6, WNT7B, WNT7A, WNT8B, WNT8A, WNT9B, WNT9A, WNT10B, WNT10A, WNT11, WNT16, WNT1)
* WNT2 group -> FZD2 group (FZD2, FZD3, FZD4, FZD8, FZD5, FZD6, FZD1, FZD7, FZD10, FZD9)
* FZD2 group -> DVL3/DVL2/DVL1
* DVL3/DVL2/DVL1 -| GSK3B
* GSK3B -| CTNNB1
* CTNNB1 -> TCF7 group (TCF7, TCF7L1, TCF7L2, LEF1)
* KIF7 --- SUFU

Genes:
* WNT2 (100946400): protein Wnt-2 [K00182]
* WNT2B (100960603): protein Wnt-2b [K00182]
* WNT3 (100954489): proto-oncogene Wnt-3 [K00312]
* WNT3A (100964130): protein Wnt-3a [K00312]
* WNT4 (100950370): protein Wnt-4 [K00408]
* WNT5B (100950006): protein Wnt-5b [K00444]
* WNT5A (100962307): protein Wnt-5a isoform X1 [K00444]
* WNT6 (100947622): protein Wnt-6 [K00445]
* WNT7B (100943606): protein Wnt-7b [K00572]
* WNT7A (100959243): protein Wnt-7a [K00572]
* WNT8B (100947970): protein Wnt-8b [K00714]
* WNT8A (100963978): protein Wnt-8a [K00714]
* WNT9B (100954800): protein Wnt-9b [K01064]
* WNT9A (100957093): protein Wnt-9a [K01064]
* WNT10B (100943567): protein Wnt-10b [K01357]
* WNT10A (100947304): protein Wnt-10a [K01357]
* WNT11 (100954223): protein Wnt-11 [K01384]
* WNT16 (100959119): protein Wnt-16 [K01558]
* APC (100950293): adenomatous polyposis coli protein isoform X1 [K02085]
* APC2 (100966348): adenomatous polyposis coli protein 2 isoform X1 [K02085]
* CTNNB1 (100966689): catenin beta-1 [K02105]
* AXIN1 (100964150): axin-1 isoform X2 [K02157]
* BAX (100957285): apoptosis regulator BAX [K02159]
* FZD2 (100963711): frizzled-2 [K02235]
* FZD3 (100956711): frizzled-3 [K02329]
* DVL3 (100940907): segment polarity protein dishevelled homolog DVL-3 isoform X1 [K02353]
* DVL2 (100947881): segment polarity protein dishevelled homolog DVL-2 isoform X1 [K02353]
* DVL1 (100961331): segment polarity protein dishevelled homolog DVL-1 isoform X2 [K02353]
* FZD4 (100964395): frizzled-4 [K02354]
* FZD8 (100947964): frizzled-8 [K02375]
* FZD5 (100963379): frizzled-5 [K02375]
* FZD6 (100955382): frizzled-6 isoform X2 [K02376]
* FZD1 (100948251): frizzled-1 [K02432]
* FZD7 (100963272): frizzled-7 [K02432]
* TCF7 (100947392): transcription factor 7 isoform X1 [K02620]
* FZD10 (100943205): frizzled-10 [K02842]
* FZD9 (100943348): frizzled-9 [K02842]
* GSK3B (100952751): glycogen synthase kinase-3 beta [K03083; EC 2.7.11.26]
* WNT1 (100943890): proto-oncogene Wnt-1 [K03209]
* POLK (100966233): DNA polymerase kappa isoform X1 [K03511; EC 2.7.7.7]
* AXIN2 (100964757): axin-2 [K04385]
* GADD45B (100946928): growth arrest and DNA damage-inducible protein GADD45 beta [K04402]
* GADD45A (100950782): growth arrest and DNA damage-inducible protein GADD45 alpha [K04402]
* GADD45G (100950842): growth arrest and DNA damage-inducible protein GADD45 gamma isoform X2 [K04402]
* TP53 (100963622): cellular tumor antigen p53 [K04451]
* TCF7L1 (100940553): transcription factor 7-like 1 [K04490]
* TCF7L2 (100943434): transcription factor 7-like 2 isoform X11 [K04491]
* LEF1 (100958411): lymphoid enhancer-binding factor 1 isoform X1 [K04492]
* BMP4 (100961860): bone morphogenetic protein 4 [K04662]
* PTCH1 (100961156): protein patched homolog 1 isoform X2 [K06225]
* SMO (100954610): smoothened homolog [K06226]
* SUFU (100960983): suppressor of fused homolog isoform X2 [K06229]
* GLI3 (100947812): transcriptional activator GLI3 isoform X1 [K06230]
* HHIP (100950417): hedgehog-interacting protein isoform X1 [K06231]
* CDKN1A (100946725): cyclin-dependent kinase inhibitor 1 [K06625]
* DDB2 (100962402): DNA damage-binding protein 2 [K10140]
* PTCH2 (100941318): protein patched homolog 2 [K11101]
* SHH (100946098): sonic hedgehog protein [K11988]
* BAK1 (100941755): bcl-2 homologous antagonist/killer isoform X1 [K14021]
* GLI1 (100954193): zinc finger protein GLI1 isoform X1 [K16797]
* GLI2 (100950930): LOW QUALITY PROTEIN: zinc finger protein GLI2 [K16798]
* KIF7 (100956697): kinesin-like protein KIF7 [K18806]
* BMP2 (100952817): bone morphogenetic protein 2 isoform X2 [K21283]
